MapMan bin: Protein translocation > mitochondrion > outer mitochondrion membrane TOM translocation system > component Tom22
Species: Oryza alta
Database: MapMan bin assignment (PLAZA 5.0)
Identifier: 23.2.1.4
Parent bin: Protein translocation > mitochondrion > outer mitochondrion membrane TOM translocation system

Genes assigned to this bin (1):
- GWHGAZTO096401
